Pathway: Histidine metabolism - Mucispirillum schaedleri
KEGG pathway msch00340
Organism: Mucispirillum schaedleri (Prokaryotes > Bacteria > Deferribacterota > Mucispirillum)
Projected from a reference pathway through KEGG orthologs, so not all of it need apply to this organism.
Class: Metabolism > Amino acid metabolism

Histidine biosynthesis, PRPP => histidine (module M00026, partly present):
1. 5-Phospho-alpha-D-ribose 1-diphosphate <=> 1-(5-Phospho-D-ribosyl)-ATP. 1-(5-Phospho-D-ribosyl)-ATP + Diphosphate <=> ATP + 5-Phospho-alpha-D-ribose 1-diphosphate (R01071, EC 2.4.2.17). Catalysed by ATP phosphoribosyltransferase: hisG (N508_001967); ATP phosphoribosyltransferase regulatory subunit: hisZ (N508_001155).
2. 1-(5-Phospho-D-ribosyl)-ATP => Phosphoribosyl-AMP. Reaction R04035. No gene is listed for this step.
3. Phosphoribosyl-AMP => 5-(5-Phospho-D-ribosylaminoformimino)-1-(5-phosphoribosyl)-imidazole-4-carboxamide. Phosphoribosyl-AMP + H2O <=> 5-(5-Phospho-D-ribosylaminoformimino)-1-(5-phosphoribosyl)-imidazole-4-carboxamide (R04037, EC 3.5.4.19). Catalysed by phosphoribosyl-AMP cyclohydrolase: hisI (N508_000586).
4. 5-(5-Phospho-D-ribosylaminoformimino)-1-(5-phosphoribosyl)-imidazole-4-carboxamide <=> N-(5'-Phospho-D-1'-ribulosylformimino)-5-amino-1-(5''-phospho-D-ribosyl)-4-imidazolecarboxamide (R04640, EC 5.3.1.16). Catalysed by phosphoribosylformimino-5-aminoimidazole carboxamide ribotide isomerase: hisA (N508_001066).
5. N-(5'-Phospho-D-1'-ribulosylformimino)-5-amino-1-(5''-phospho-D-ribosyl)-4-imidazolecarboxamide => D-erythro-1-(Imidazol-4-yl)glycerol 3-phosphate. N-(5'-Phospho-D-1'-ribulosylformimino)-5-amino-1-(5''-phospho-D-ribosyl)-4-imidazolecarboxamide + L-Glutamine <=> D-erythro-1-(Imidazol-4-yl)glycerol 3-phosphate + 1-(5'-Phosphoribosyl)-5-amino-4-imidazolecarboxamide + L-Glutamate (R04558, EC 4.3.2.10). Catalysed by imidazole glycerol-phosphate synthase subunit HisF: hisF (N508_000639); imidazole glycerol-phosphate synthase subunit HisH: hisH (N508_001065).
6. D-erythro-1-(Imidazol-4-yl)glycerol 3-phosphate => 3-(Imidazol-4-yl)-2-oxopropyl phosphate. D-erythro-1-(Imidazol-4-yl)glycerol 3-phosphate <=> 3-(Imidazol-4-yl)-2-oxopropyl phosphate + H2O (R03457, EC 4.2.1.19). Catalysed by imidazoleglycerol-phosphate dehydratase: hisB_2 (N508_001064).
7. 3-(Imidazol-4-yl)-2-oxopropyl phosphate <=> L-Histidinol phosphate. L-Histidinol phosphate + 2-Oxoglutarate <=> 3-(Imidazol-4-yl)-2-oxopropyl phosphate + L-Glutamate (R03243, EC 2.6.1.9). Catalysed by histidinol-phosphate aminotransferase: hisC (N508_001144).
8. L-Histidinol phosphate => L-Histidinol. Reaction R03013. No gene is listed for this step.
9. L-Histidinol => L-Histidinal. L-Histidinol + NAD+ <=> L-Histidinal + NADH + H+ (R03012, EC 1.1.1.23). Catalysed by histidinol dehydrogenase: hisD (N508_001589).
10. L-Histidinal => L-Histidine. L-Histidinal + H2O + NAD+ <=> L-Histidine + NADH + H+ (R01163, EC 1.1.1.23). Catalysed by histidinol dehydrogenase: hisD.

Further reactions:
- Imidazole-4-acetaldehyde => Imidazole-4-acetate. Imidazole-4-acetaldehyde + NAD+ + H2O <=> Imidazole-4-acetate + NADH + H+ (R04065, EC 1.2.1.3). Catalysed by aldehyde dehydrogenase (NAD+): aldH1 (N508_000878).
